# Cell cycle organisation > cytokinesis > phragmoplast microtubule organization > microtubule-associated protein (MAP65-3)

Organism: Avicennia marina
Source: MapMan bin assignment (PLAZA 5.0)

Genes assigned to this bin (3):
- MSTRG.120
- MSTRG.4887
- MSTRG.8801

Identifier: 13.4.3.5
Parent bin: Cell cycle organisation > cytokinesis > phragmoplast microtubule organization
